Ethanolamine degradation in Alteribacillus bidgolensis

Class: Amine and polyamine degradation. Proteins placed by automatic annotation (unreviewed entries).

Member: ethanolamine ammonia-lyase (EC 4.3.1.7). Genes: eutC (SAMN05216352_107211, A0A1G8KFX1), eutB (SAMN05216352_107210, A0A1G8KHB4)
  ethanolamine = acetaldehyde + NH4(+) [RHEA:15313]
